Sinorhizobium fredii CCBAU45436 (CarolinSchulte/bacteroid-metabolism): Porphyrin and Chlorophyll Metabolism
Organism: Ensifer fredii
20 reactions and 17 genes.

reaction | equation | compartment | EC | gene rule | PMID
r_0012: Nicotinate-nucleotide dimethylbenzimidazole phosphoribosyltransferase | 5,6-Dimethylbenzimidazole + Nicotinate D-ribonucleotide -> H+ + N1-(5-Phospho-alpha-D-ribosyl)-5,6-dimethylbenzimidazole + Nicotinate | cytosol | 2.4.2.21 | COBRAProtein102 | -
r_0499: alpha-ribazole 5-phosphate phosphatase | H2O + N1-(5-Phospho-alpha-D-ribosyl)-5,6-dimethylbenzimidazole -> H+ + orthophosphate + N1-(alpha-D-ribosyl)-5,6-dimethylbenzimidazole | cytosol | 3.1.3.73 | COBRAProtein118 | -
r_0380: Adenosylcobalamin 5'-phosphate synthase | Adenosine-GDP-cobinamide + N1-(alpha-D-ribosyl)-5,6-dimethylbenzimidazole -> GMP + Adenosylcobalamin | cytosol | 2.7.8.26 | COBRAProtein103 | -
r_0254: cob(I)alamin adenosyltransferase | ATP + Cob(I)alamin <-> triphosphate + Adenosylcobalamin | cytosol | 2.5.1.17 | COBRAProtein120 | -
r_0035: Cobinamide adenyltransferase | ATP + Cobinamide + FADH2 <-> 2 H+ + triphosphate + Adenosyl cobinamide + FAD | cytosol | 2.5.1.17 | COBRAProtein120 | -
r_0158: Cob(1)alamin transport via ABC system | ATP [cytosol] + H2O [cytosol] + Cob(I)alamin [extracellular space] -> H+ [cytosol] + orthophosphate [cytosol] + ADP [cytosol] + Cob(I)alamin [cytosol] | several | - | - | -
r_0358: Adenosyl cobinamide phosphate guanyltransferase | H+ + GTP + Adenosyl cobinamide phosphate -> pyrophosphate + Adenosine-GDP-cobinamide | cytosol | 2.7.7.62 | COBRAProtein121 | -
r_0502: glutamyl-tRNA reductase | H+ + NADPH + L-Glutamyl-tRNA(Glu) -> NADP+ + L-Glutamate 1-semialdehyde + tRNA(Glu) | cytosol | 1.2.1.70 | COBRAProtein218 | -
r_0196: glutamate-1-semialdehyde aminotransferase | L-Glutamate 1-semialdehyde -> 5-Amino-4-oxopentanoate | cytosol | 5.4.3.8 | COBRAProtein430 | -
r_0144: porphobilinogen synthase | 2 5-Amino-4-oxopentanoate -> H+ + 2 H2O + Porphobilinogen | cytosol | 4.2.1.24 | COBRAProtein529 | -
r_0486: hydroxymethylbilane synthase | H2O + 4 Porphobilinogen -> 4 H+ + 4 Ammonia + Hydroxymethylbilane | cytosol | 2.5.1.61 | COBRAProtein298 | -
r_0211: uroporphyrinogen-III synthase | Hydroxymethylbilane -> H2O + Uroporphyrinogen III | cytosol | 4.2.1.75 | COBRAProtein297 | -
r_0364: uroporphyrinogen decarboxylase (uroporphyrinogen III) | 4 H+ + Uroporphyrinogen III -> 4 CO2 + Coproporphyrinogen III | cytosol | 4.1.1.37 | COBRAProtein320 | -
r_0367: coproporphyrinogen oxidase (O2 required) | 2 H+ + O2 + Coproporphyrinogen III -> 2 H2O + 2 CO2 + Protoporphyrinogen IX | cytosol | 1.3.3.3 | COBRAProtein97 | -
r_0315: protoporphyrinogen oxidase (aerobic) | 1.5 O2 + Protoporphyrinogen IX -> 3 H2O + Protoporphyrin | cytosol | 1.3.3.4 | COBRAProtein388 | -
r_0085: ferrochelatase | Fe2+ + Protoporphyrin <-> 2 H+ + Protoheme | cytosol | 4.99.1.1 | COBRAProtein239 | -
r_0317: Heme O synthase | H2O + Protoheme + Farnesyl diphosphate -> pyrophosphate + HemeO | cytosol | 2.5.1.- | COBRAProtein442 | -
r_0466: uroporphyrinogen methyltransferase | 2 S-Adenosyl-L-methionine + Uroporphyrinogen III -> 2 H+ + 2 S-Adenosyl-L-homocysteine + dihydrosirohydrochlorin | cytosol | 2.1.1.107 | COBRAProtein37 or COBRAProtein119 | -
r_0438: sirohydrochlorin dehydrogenase (NAD) | NAD+ + dihydrosirohydrochlorin -> H+ + NADH + sirohydrochlorin | cytosol | 1.3.1.76 | COBRAProtein37 | -
r_0463: sirohydrochlorin ferrochetalase | Fe2+ + sirohydrochlorin -> 2 H+ + Siroheme | cytosol | 4.99.1.4 | COBRAProtein37 | -

Genes: COBRAProtein102, COBRAProtein120, COBRAProtein239, COBRAProtein529, COBRAProtein430, COBRAProtein297, COBRAProtein388, COBRAProtein442, COBRAProtein121, COBRAProtein320, COBRAProtein97, COBRAProtein103, COBRAProtein37, COBRAProtein119, COBRAProtein298, COBRAProtein118, COBRAProtein218